Organism: Methylophaga thiooxydans DMS010. Proteins placed by automatic annotation (unreviewed entries).

Sub-pathway: N(2)-acetyl-L-ornithine from L-glutamate
Step 1 of 4: amino-acid N-acetyltransferase (EC 2.3.1.1). Genes: argA (MDMS009_495, C0N2R6)
  L-glutamate + acetyl-CoA = N-acetyl-L-glutamate + CoA + H(+) [RHEA:24292]
Step 1 of 4: amino-acid N-acetyltransferase (EC 2.3.1.1); glutamate N-acetyltransferase (EC 2.3.1.35). Genes: argJ (MDMS009_1057, C0N4F9)
  L-glutamate + acetyl-CoA = N-acetyl-L-glutamate + CoA + H(+) [RHEA:24292]
  N(2)-acetyl-L-ornithine + L-glutamate = N-acetyl-L-glutamate + L-ornithine [RHEA:15349]
Step 2 of 4: acetylglutamate kinase (EC 2.7.2.8). Genes: argB (MDMS009_2556, C0N8P6)
  N-acetyl-L-glutamate + ATP = N-acetyl-L-glutamyl 5-phosphate + ADP [RHEA:14629]
Step 3 of 4: N-acetyl-gamma-glutamyl-phosphate reductase (EC 1.2.1.38). Genes: argC (MDMS009_655, C0N362)
  N-acetyl-L-glutamate 5-semialdehyde + phosphate + NADP(+) = N-acetyl-L-glutamyl 5-phosphate + NADPH + H(+) [RHEA:21588]
Step 4 of 4: acetylornithine transaminase (EC 2.6.1.11). Genes: argD (MDMS009_2685, C0N9N9)
  N(2)-acetyl-L-ornithine + 2-oxoglutarate = N-acetyl-L-glutamate 5-semialdehyde + L-glutamate [RHEA:18049]

Sub-pathway: carbamoyl phosphate from bicarbonate
Step 1 of 1: carbamoyl-phosphate synthase (glutamine-hydrolyzing) (EC 6.3.5.5). Genes: carA (MDMS009_2171, C0N705)
  hydrogencarbonate + L-glutamine + 2 ATP + H2O = carbamoyl phosphate + L-glutamate + 2 ADP + phosphate + 2 H(+) [RHEA:18633]
  L-glutamine + H2O = L-glutamate + NH4(+) [RHEA:15889]
Step 1 of 1: carbamoyl-phosphate synthase (glutamine-hydrolyzing) (EC 6.3.5.5); carbamoyl-phosphate synthase (ammonia) (EC 6.3.4.16). Genes: carB (MDMS009_2162, C0N706)
  hydrogencarbonate + L-glutamine + 2 ATP + H2O = carbamoyl phosphate + L-glutamate + 2 ADP + phosphate + 2 H(+) [RHEA:18633]
  hydrogencarbonate + NH4(+) + 2 ATP = carbamoyl phosphate + 2 ADP + phosphate + 2 H(+) [RHEA:18029]

Sub-pathway: L-arginine from L-ornithine and carbamoyl phosphate
Step 2 of 3: argininosuccinate synthase (EC 6.3.4.5). Genes: argG (MDMS009_2861, C0N984)
  L-citrulline + L-aspartate + ATP = 2-(N(omega)-L-arginino)succinate + AMP + diphosphate + H(+) [RHEA:10932]
Step 3 of 3: argininosuccinate lyase (EC 4.3.2.1). Genes: argH (MDMS009_533, C0N2Y7)
  2-(N(omega)-L-arginino)succinate = fumarate + L-arginine [RHEA:24020]

Pathway: L-arginine biosynthesis (amino-acid biosynthesis) in Methylophaga thiooxydans DMS010.
